L-arginine biosynthesis in Bacteroides faecichinchillae

Class: Amino-acid biosynthesis. Proteins placed by automatic annotation (unreviewed entries).

Sub-pathway: N(2)-acetyl-L-ornithine from L-glutamate
Step 2 of 4: acetylglutamate kinase (EC 2.7.2.8). Genes: argB (SAMN05444349_11348, A0A1M4ZQZ1)
  N-acetyl-L-glutamate + ATP = N-acetyl-L-glutamyl 5-phosphate + ADP [RHEA:14629]
Step 3 of 4: N-acetyl-gamma-glutamyl-phosphate reductase (EC 1.2.1.38). Genes: argC (SAMN05444349_103148, A0A1M4UH67)
  N-acetyl-L-glutamate 5-semialdehyde + phosphate + NADP(+) = N-acetyl-L-glutamyl 5-phosphate + NADPH + H(+) [RHEA:21588]

Sub-pathway: carbamoyl phosphate from bicarbonate
Step 1 of 1: carbamoyl-phosphate synthase (glutamine-hydrolyzing) (EC 6.3.5.5). Genes: carA (SAMN05444349_10176, A0A1M4SC80)
  hydrogencarbonate + L-glutamine + 2 ATP + H2O = carbamoyl phosphate + L-glutamate + 2 ADP + phosphate + 2 H(+) [RHEA:18633]
  L-glutamine + H2O = L-glutamate + NH4(+) [RHEA:15889]

Sub-pathway: L-arginine from L-ornithine and carbamoyl phosphate
Step 3 of 3: argininosuccinate lyase (EC 4.3.2.1). Genes: argH (SAMN05444349_103133, A0A1M4UG03)
  2-(N(omega)-L-arginino)succinate = fumarate + L-arginine [RHEA:24020]

Not placed at a step:
Member: N-succinylornithine carbamoyltransferase (EC 2.1.3.11). Genes: argF' (SAMN05444349_103113, A0A1M4UE96)
  N(2)-succinyl-L-ornithine + carbamoyl phosphate = N(2)-succinyl-L-citrulline + phosphate + H(+) [RHEA:25884]
Other members. Genes: SAMN05444349_103149 (A0A1M4UH69), argR (SAMN05444349_103151, A0A1M4UH85)
